Organism: Arabidopsis thaliana
Source: MapMan bin assignment (PLAZA 5.0)

Component RPC82 (1):
AT3G49000

Component RPC34 (1):
- AT5G23710 (DNA binding / DNA-directed RNA polymerase)

Component RPC31 (2):
AT4G35685, AT4G01590

MapMan bin: RNA biosynthesis > RNA polymerase III-dependent transcription > TFIIIe transcription factor complex
Identifier: 15.4.5
Parent bin: RNA biosynthesis > RNA polymerase III-dependent transcription
Child terms with annotated genes: RNA biosynthesis > RNA polymerase III-dependent transcription > TFIIIe transcription factor complex > component RPC82 (1); RNA biosynthesis > RNA polymerase III-dependent transcription > TFIIIe transcription factor complex > component RPC34 (1); RNA biosynthesis > RNA polymerase III-dependent transcription > TFIIIe transcription factor complex > component RPC31 (2)
